mTOR signaling pathway - Chionomys nivalis (European snow vole)
KEGG pathway cnl04150
Organism: Chionomys nivalis (European snow vole) (Eukaryotes > Animals > Mammals > Rodents)
Derived from the reference map by orthology, which does not show that the pathway is active here.
Only part of this genome's gene assignments is listed here.
Class: Environmental Information Processing > Signal transduction

The mammalian (mechanistic) target of rapamycin (mTOR) is a highly conserved serine/threonine protein kinase, which exists in two complexes termed mTOR complex 1 (mTORC1) and 2 (mTORC2). mTORC1 contains mTOR, Raptor, PRAS40, Deptor, mLST8, Tel2 and Tti1. mTORC1 is activated by the presence of growth factors, amino acids, energy status, stress and oxygen levels to regulate several biological processes, including lipid metabolism, autophagy, protein synthesis and ribosome biogenesis. On the other hand, mTORC2, which consists of mTOR, mSin1, Rictor, Protor, Deptor, mLST8, Tel2 and Tti1, responds to growth factors and controls cytoskeletal organization, metabolism and survival.

[Interactions and regulation (reference wiring, genes placed by orthology)]
L-Leucine inhibits Sesn2.
Sesn2 inhibits Mios group (Mios, Seh1l, Wdr24, Wdr59, Sec13, 130880811 [SEC13]).
Mios group inhibits Depdc5/Nprl2/Nprl3.
Depdc5/Nprl2/Nprl3 inhibits Rragb/Rraga.
Rragb/Rraga binds Rragc/Rragd.
L-Arginine inhibits Castor1.
Castor1 inhibits Mios group.
Castor1 binds Castor2.
Slc7a5 binds Slc3a2.
AMP activates Prkaa2/Prkaa1.
Prkaa2/Prkaa1 activates the complex of Tsc1/Tsc2 + Tbc1d7 by phosphorylation.
Prkaa2/Prkaa1 inhibits Mtor by phosphorylation.
The complex of Tsc1/Tsc2 + Tbc1d7 inhibits Rheb.
Rheb activates Mtor.
Mtor binds Mlst8, Telo2, Rptor and Tti1.
Mtor activates Clip1, Grb10, Lpin2/Lpin1/Lpin3 and Rps6kb1/Rps6kb2 by phosphorylation.
Mtor inhibits Ulk1/Ulk2 and Eif4ebp1 by phosphorylation.
Telo2 binds Tti1.
Rps6kb1/Rps6kb2 activates Eif4b/130874313 [EIF4B] and 130867215 [RP-S6e] group (130867215 [RP-S6e], 130870856 [RP-S6e], 130876035 [RP-S6e], 130883952 [RP-S6e], 130884022 [RP-S6e], 130884871 [RP-S6e]) by phosphorylation.
The complex of Stk11 + Strada/Stradb + Cab39/Cab39l activates Prkaa2/Prkaa1 by phosphorylation.
Slc38a9 activates Lamtor1 group (Lamtor1, Lamtor2, Lamtor3, Lamtor4).
Lamtor1 group activates the complex of Rragb/Rraga + Rragc/Rragd.
The complex of Rragb/Rraga + Rragc/Rragd activates Mtor.
Atp6v1a group (Atp6v1a, Atp6v1b2, Atp6v1b1, Atp6v1c2, Atp6v1c1, Atp6v1d, Atp6v1e1, Atp6v1e2, Atp6v1f, Atp6v1g2, Atp6v1g3, Atp6v1g1, Atp6v1h, 130880407 [ATPeV1F], 130873388 [ATPeV1G]) activates Lamtor1 group.
Fnip1/Fnip2 activates the complex of Rragb/Rraga + Rragc/Rragd.
Skp2 inhibits Rragb/Rraga by ubiquitination.
Rnf152 inhibits Rragb/Rraga by ubiquitination.
Wnt1 group (Wnt1, Wnt2, Wnt2b, Wnt4, Wnt5a, Wnt5b, Wnt6, Wnt7b, Wnt7a, Wnt10a, Wnt10b, Wnt11, Wnt16) activates the complex of Fzd1 group (Fzd1, Fzd7, Fzd2, Fzd3, Fzd4, Fzd8, Fzd5, Fzd6, Fzd9, Fzd10) + Lrp6/Lrp5.
The complex of Fzd1 group + Lrp6/Lrp5 activates Dvl3/Dvl2/Dvl1.
Dvl3/Dvl2/Dvl1 inhibits Gsk3b.
Gsk3b activates the complex of Tsc1/Tsc2 + Tbc1d7 by phosphorylation.
Fzd1 group binds Lrp6/Lrp5.
Ikbkb inhibits the complex of Tsc1/Tsc2 + Tbc1d7 by phosphorylation.
Ddit4 activates the complex of Tsc1/Tsc2 + Tbc1d7.
Deptor inhibits Mtor.
Mtor binds Rictor.
Mtor activates Prkca/Prkcb/Prkcg and Sgk1 by phosphorylation.
Rictor binds Mapkap1 and Prr5l/Prr5.
Igf1/Ins activates Igf1r/Insr.
Igf1r/Insr activates Grb2 and Irs1.
Grb2 activates Sos2/Sos1.
Sos2/Sos1 activates Hras/Kras/Nras.
Hras/Kras/Nras activates Braf/Raf1.
Braf/Raf1 activates Map2k1 by phosphorylation.
Map2k1 activates Mapk1/Mapk3 by phosphorylation.
Mapk1/Mapk3 activates Rps6ka3 group (Rps6ka3, Rps6ka6, Rps6ka2, Rps6ka1) by phosphorylation.
Mapk1/Mapk3 inhibits the complex of Tsc1/Tsc2 + Tbc1d7 by phosphorylation.
Rps6ka3 group inhibits the complex of Tsc1/Tsc2 + Tbc1d7 by phosphorylation.
Irs1 activates Pik3ca group (Pik3ca, Pik3cb, Pik3cd, Pik3r2, Pik3r3, Pik3r1) by phosphorylation.
Pik3ca group activates Phosphatidylinositol-3,4,5-trisphosphate.
Pik3ca group activates Mtor by phosphorylation.
Phosphatidylinositol-3,4,5-trisphosphate activates Pdpk1.
Pdpk1 activates Akt2/Akt3/Akt1 by phosphorylation.
Akt2/Akt3/Akt1 activates Chuk.
Akt2/Akt3/Akt1 inhibits Akt1s1 and the complex of Tsc1/Tsc2 + Tbc1d7 by phosphorylation.
Akt1s1 inhibits Rptor and Mtor.
Chuk activates Mtor by phosphorylation.
Grb10 inhibits Igf1r/Insr.
Rps6kb1/Rps6kb2 inhibits Irs1 by phosphorylation.

[Genes]
Wnt2 (130877560): wingless-type MMTV integration site family, member 2 [K00182]
Wnt2b (130889419): wingless-type MMTV integration site family, member 2 [K00182]
Wnt4 (130884444): wingless-type MMTV integration site family, member 4 [K00408]
Wnt5a (130874800): wingless-type MMTV integration site family, member 5 [K00444]
Wnt5b (130881966): wingless-type MMTV integration site family, member 5 [K00444]
Wnt6 (130865020): wingless-type MMTV integration site family, member 6 [K00445]
Wnt7b (130888678): wingless-type MMTV integration site family, member 7 [K00572]
Wnt7a (130889282): wingless-type MMTV integration site family, member 7 [K00572]
Pik3ca (130865845): phosphatidylinositol-4,5-bisphosphate 3-kinase catalytic subunit alpha/beta/delta [K00922; EC 2.7.1.153]
Pik3cb (130873443): phosphatidylinositol-4,5-bisphosphate 3-kinase catalytic subunit alpha/beta/delta [K00922; EC 2.7.1.153]
Pik3cd (130883854): phosphatidylinositol-4,5-bisphosphate 3-kinase catalytic subunit alpha/beta/delta [K00922; EC 2.7.1.153]
Wnt10a (130870135): wingless-type MMTV integration site family, member 10 [K01357]
Wnt10b (130888752): wingless-type MMTV integration site family, member 10 [K01357]
Wnt11 (130865277): wingless-type MMTV integration site family, member 11 [K01384]
Wnt16 (130886259): wingless-type MMTV integration site family, member 16 [K01558]
Atp6v1h (130887906): V-type H+-transporting ATPase subunit H [K02144]
Atp6v1a (130871002): V-type H+-transporting ATPase subunit A [K02145; EC 7.1.2.2]
Atp6v1b2 (130863007): V-type H+-transporting ATPase subunit B [K02147]
Atp6v1b1 (130880184): V-type H+-transporting ATPase subunit B [K02147]
Atp6v1c2 (130872248): V-type H+-transporting ATPase subunit C [K02148]
Atp6v1c1 (130888650): V-type H+-transporting ATPase subunit C [K02148]
Atp6v1d (130882342): V-type H+-transporting ATPase subunit D [K02149]
Atp6v1e1 (130887292): V-type H+-transporting ATPase subunit E [K02150]
Atp6v1e2 (130887391): V-type H+-transporting ATPase subunit E [K02150]
130880407: V-type H+-transporting ATPase subunit F [K02151]
Atp6v1f (130881950): V-type H+-transporting ATPase subunit F [K02151]
Atp6v1g2 (130862402): V-type H+-transporting ATPase subunit G [K02152]
130873388: V-type H+-transporting ATPase subunit G [K02152]
Atp6v1g3 (130875128): V-type H+-transporting ATPase subunit G [K02152]
Atp6v1g1 (130884193): V-type H+-transporting ATPase subunit G [K02152]
Fzd2 (130878725): frizzled 2 [K02235]
Fzd3 (130884651): frizzled 3 [K02329]
Dvl3 (130871484): segment polarity protein dishevelled [K02353]
Dvl2 (130876988): segment polarity protein dishevelled [K02353]
Dvl1 (130883348): segment polarity protein dishevelled [K02353]
Fzd4 (130865300): frizzled 4 [K02354]
Fzd8 (130863771): frizzled 5/8 [K02375]
Fzd5 (130870092): frizzled 5/8 [K02375]
Fzd6 (130889110): frizzled 6 [K02376]
Fzd1 (130867061): frizzled 1/7 [K02432]
Fzd7 (130867076): frizzled 1/7 [K02432]
Pik3r2 (130862594): phosphoinositide-3-kinase regulatory subunit alpha/beta/delta [K02649]
Pik3r3 (130883455): phosphoinositide-3-kinase regulatory subunit alpha/beta/delta [K02649]
Pik3r1 (130887180): phosphoinositide-3-kinase regulatory subunit alpha/beta/delta [K02649]
Prkca (130876971): classical protein kinase C alpha type [K02677; EC 2.7.11.13]
Hras (130879458): GTPase HRas [K02833]
Fzd9 (130871554): frizzled 9/10 [K02842]
Fzd10 (130871682): frizzled 9/10 [K02842]
130867215: 40S ribosomal protein S6-like [K02991]
130870856: 40S ribosomal protein S6-like [K02991]
130876035: 40S ribosomal protein S6 [K02991]
130883952: 40S ribosomal protein S6-like [K02991]
130884022: 40S ribosomal protein S6-like [K02991]
130884871: 40S ribosomal protein S6-like [K02991]
Lrp6 (130870161): low density lipoprotein receptor-related protein 5/6 [K03068]
Lrp5 (130879779): low density lipoprotein receptor-related protein 5/6 [K03068]
Gsk3b (130871057): glycogen synthase kinase 3 beta [K03083; EC 2.7.11.26]
Sos2 (130882494): son of sevenless [K03099]
Sos1 (130889027): son of sevenless [K03099]
Tnf (130862300): tumor necrosis factor superfamily, member 2 [K03156]
Wnt1 (130889117): wingless-type MMTV integration site family, member 1 [K03209]
130874313: translation initiation factor 4B [K03258]
Eif4b (130888617): translation initiation factor 4B [K03258]
Skp2 (130887578): F-box and leucine-rich repeat protein 1 (S-phase kinase-associated protein 2) [K03875]
Grb2 (130878630): growth factor receptor-bound protein 2 [K04364]
Braf (130870539): B-Raf proto-oncogene serine/threonine-protein kinase [K04365; EC 2.7.11.1]
Raf1 (130886275): RAF proto-oncogene serine/threonine-protein kinase [K04366; EC 2.7.11.1]
Map2k1 (130872680): mitogen-activated protein kinase kinase 1 [K04368; EC 2.7.12.2]
Lamtor3 (130890098): ragulator complex protein LAMTOR3 [K04370]
Mapk1 (130870805): mitogen-activated protein kinase 1/3 [K04371; EC 2.7.11.24]
Mapk3 (130879475): mitogen-activated protein kinase 1/3 [K04371; EC 2.7.11.24]
Rps6ka3 (130867305): ribosomal protein S6 kinase alpha-1/2/3/6 [K04373; EC 2.7.11.1]
Rps6ka6 (130868504): ribosomal protein S6 kinase alpha-1/2/3/6 [K04373; EC 2.7.11.1]
Rps6ka2 (130869336): ribosomal protein S6 kinase alpha-1/2/3/6 [K04373; EC 2.7.11.1]
Rps6ka1 (130883412): ribosomal protein S6 kinase alpha-1/2/3/6 [K04373; EC 2.7.11.1]
Akt2 (130862153): RAC serine/threonine-protein kinase [K04456; EC 2.7.11.1]
Akt3 (130874822): RAC serine/threonine-protein kinase [K04456; EC 2.7.11.1]
Akt1 (130882484): RAC serine/threonine-protein kinase [K04456; EC 2.7.11.1]
Chuk (130879371): inhibitor of nuclear factor kappa-B kinase subunit alpha [K04467; EC 2.7.11.10]
Ins (130880751): insulin [K04526]
Insr (130870894): insulin receptor [K04527; EC 2.7.10.1]
Rps6kb1 (130878450): ribosomal protein S6 kinase beta [K04688; EC 2.7.11.1]
Rps6kb2 (130879435): ribosomal protein S6 kinase beta [K04688; EC 2.7.11.1]
Igf1r (130865066): insulin-like growth factor 1 receptor [K05087; EC 2.7.10.1]
Igf1 (130866422): insulin-like growth factor 1 [K05459]
Pdpk1 (130877389): 3-phosphoinositide dependent protein kinase-1 [K06276; EC 2.7.11.1]
Slc3a2 (130880460): solute carrier family 3, member 2 [K06519]
Prkaa2 (130883485): 5'-AMP-activated protein kinase, catalytic alpha subunit [K07198; EC 2.7.11.31]
Prkaa1 (130887421): 5'-AMP-activated protein kinase, catalytic alpha subunit [K07198; EC 2.7.11.31]
Mtor (130883329): serine/threonine-protein kinase mTOR [K07203; EC 2.7.11.1]
Rptor (130877362): regulatory associated protein of mTOR [K07204]
Eif4ebp1 (130862912): eukaryotic translation initiation factor 4E binding protein 1 [K07205]
Tsc1 (130864430): tuberous sclerosis 1 [K07206]
Tsc2 (130878232): tuberous sclerosis 2 [K07207]
Rheb (130885182): Ras homolog enriched in brain [K07208]
Ikbkb (130862735): inhibitor of nuclear factor kappa-B kinase subunit beta [K07209; EC 2.7.11.10]
Stk11 (130875408): serine/threonine-protein kinase 11 [K07298; EC 2.7.11.1]
Kras (130872316): GTPase KRas [K07827]
Nras (130889791): GTPase NRas [K07828]
Mlst8 (130877380): target of rapamycin complex subunit LST8 [K08266]
Rictor (130887160): rapamycin-insensitive companion of mTOR [K08267]
Ulk2 (130877246): serine/threonine-protein kinase ULK2 [K08269; EC 2.7.11.1]
Ddit4 (130862028): DNA-damage-inducible transcript 4 [K08270]
Strada (130877180): STE20-related kinase adapter protein alpha [K08271]
Cab39 (130869603): calcium binding protein 39 [K08272]
Cab39l (130884585): calcium binding protein 39 [K08272]
Clip1 (130872080): CAP-Gly domain-containing linker protein 1 [K10421]
Telo2 (130878722): telomere length regulation protein [K11137]
Sgk1 (130867280): serum/glucocorticoid-regulated kinase 1 [K13302; EC 2.7.11.1]
Slc7a5 (130863906): solute carrier family 7 (L-type amino acid transporter), member 5 [K13780]
130880811: protein transport protein SEC13 [K14004]
Sec13 (130882653): protein transport protein SEC13 [K14004]
Seh1l (130886562): nucleoporin SEH1 [K14299]
Slc38a9 (130887416): solute carrier family 38 (sodium-coupled neutral amino acid transporter), member 9 [K14995]
Rnf152 (130874739): E3 ubiquitin-protein ligase RNF152 [K15705; EC 2.3.2.27]
Lpin2 (130866898): phosphatidate phosphatase LPIN [K15728; EC 3.1.3.4]
Lpin1 (130873444): phosphatidate phosphatase LPIN [K15728; EC 3.1.3.4]
Lpin3 (130881300): phosphatidate phosphatase LPIN [K15728; EC 3.1.3.4]
Irs1 (130867495): insulin receptor substrate 1 [K16172]
Akt1s1 (130868946): proline-rich AKT1 substrate 1 [K16184]
Rragb (130867418): Ras-related GTP-binding protein A/B [K16185]
Rraga (130883681): Ras-related GTP-binding protein A/B [K16185]
Rragc (130883935): Ras-related GTP-binding protein C/D [K16186]
Rragd (130888145): Ras-related GTP-binding protein C/D [K16186]
Stradb (130867055): STE20-related kinase adapter protein beta [K17532]
Prkcb (130879156): classical protein kinase C beta type [K19662; EC 2.7.11.13]
Prkcg (130869888): classical protein kinase C gamma type [K19663; EC 2.7.11.13]
Grb10 (130875541): growth factor receptor-bound protein 10 [K20064]
Sesn2 (130883395): sestrin 2 [K20394]
Tbc1d7 (130885743): TBC1 domain family member 7 [K20396]
Lamtor1 (130879202): ragulator complex protein LAMTOR1 [K20397]
Lamtor2 (130889573): ragulator complex protein LAMTOR2 [K20398]
Lamtor4 (130872266): ragulator complex protein LAMTOR4 [K20399]
Fnip1 (130876920): folliculin-interacting protein 1 [K20400]
Fnip2 (130865860): folliculin-interacting protein 2 [K20401]
Deptor (130888852): DEP domain-containing mTOR-interacting protein [K20402]
Tti1 (130881894): TELO2-interacting protein 1 [K20403]
Depdc5 (130875496): SEA/GATOR complex protein SEA1/DEPDC5 [K20404]
Nprl2 (130873881): nitrogen permease regulator 2 [K20405]
Nprl3 (130877669): nitrogen permease regulator 3 [K20406]
Mios (130877971): SEA/GATOR complex protein SEA4/MIOS [K20407]
Wdr24 (130876975): SEA/GATOR complex protein SEA2/WDR24 [K20408]
Wdr59 (130863790): SEA/GATOR complex protein SEA3/WDR59 [K20409]
Mapkap1 (130864683): target of rapamycin complex 2 subunit MAPKAP1/AVO1 [K20410]
Prr5l (130881851): proline-rich protein 5 [K20411]
Prr5 (130888767): proline-rich protein 5 [K20411]
Ulk1 (130871075): serine/threonine-protein kinase ULK1 [K21357; EC 2.7.11.1]
Castor1 (130875722): cytosolic arginine sensor for mTORC1 subunit 1 [K23080]
Castor2 (130871486): cytosolic arginine sensor for mTORC1 subunit 2 [K23081]
